Murein Recycling in Maribacter stanieri DSM 19891
Subsystem of EMBL GEMs Maribacter stanieri DSM 19891, a genome-scale metabolic model of Maribacter stanieri DSM 19891. It holds 31 reactions and 17 genes.
The model file names no subsystems; reactions are grouped by the subsystem or pathway that their identifiers have in BiGG, VMH, KEGG or MetaCyc, so a group may be only a fragment of its pathway.

1. D-alanine-D-alanine dipeptidase, EC 3.4.13.22
   D-Alanyl-D-alanine + H2O → 2 D-Alanine  (cytosol)
   Genes: BM296_RS13355

2. L-alanyl-gamma-glutamate epimerase, EC 5.1.1.20
   L-alanine-D-glutamate ⇌ L-alanine-L-glutamate  (cytosol)
   Genes: BM296_RS08055 or BM296_RS12735

3. L-alanyl-gamma-L-glutamate peptidase, EC 3.4.13.18
   L-alanine-L-glutamate + H2O → L-Alanine + L-Glutamate  (cytosol)
   Genes: BM296_RS14185

4. Murein D,D-endopeptidase (murein5px4p) (periplasm)
   H2O + Two disacharide linked murein units, pentapeptide crosslinked tetrapeptide (A2pm->D-ala) (middle of chain) → Two linked disacharide pentapeptide and tetrapeptide murein units (uncrosslinked, middle of chain)  (periplasm)
   Genes: BM296_RS12635

5. Murein D,D-endopeptidase (murein4px4px4p) (periplasm)
   H2O + Three disacharide linked murein units (tetrapeptide crosslinked tetrapeptide (A2pm->D-ala) & tetrapeptide corsslinked tetrapeptide (A2pm->D-ala)) (middle of chain) → Three disacharide linked murein units (tetrapeptide crosslinked tetrapeptide (A2pm->D-ala), one uncrosslinked tetrapaptide) (middle of chain)  (periplasm)
   Genes: BM296_RS12635

6. Murein lytic transglycosylase (murein4px4p4p) (periplasm)
   Three disacharide linked murein units (tetrapeptide crosslinked tetrapeptide (A2pm->D-ala), one uncrosslinked tetrapaptide) (middle of chain) → N-Acetyl-D-glucosamine(anhydrous)N-Acetylmuramyl-tetrapeptide + Two disacharide linked murein units, tetrapeptide corsslinked tetrapeptide (A2pm->D-ala) (middle of chain)  (periplasm)
   Genes: BM296_RS03790

7. N-Acetyl-D-glucosamine(anhydrous)N-Acetylmuramyl-tetrapeptide amidase (periplasm)
   N-Acetyl-D-glucosamine(anhydrous)N-Acetylmuramyl-tetrapeptide + H2O → L-alanine-D-glutamate-meso-2,6-diaminoheptanedioate-D-alanine + N-Acetyl-D-glucosamine(anhydrous)N-Acetylmuramic acid  (periplasm)
   Genes: BM296_RS14475

8. Tetrapeptide (LalaDgluMdapDala) transport via ABC system (periplasm)
   ATP [cytosol] + H2O [cytosol] + L-alanine-D-glutamate-meso-2,6-diaminoheptanedioate-D-alanine [periplasm] → L-alanine-D-glutamate-meso-2,6-diaminoheptanedioate-D-alanine [cytosol] + ADP [cytosol] + H+ [cytosol] + Phosphate [cytosol]

9. UDP-N-acetylmuramate:L-alanyl-gamma-D-glutamyl-meso-diaminopimelate-D-alanine ligase
   L-alanine-D-glutamate-meso-2,6-diaminoheptanedioate-D-alanine + ATP + UDP-N-acetylmuramate → ADP + H+ + Phosphate + UDP-N-acetylmuramoyl-L-alanyl-D-gamma-glutamyl-meso-2,6-diaminopimelate-D-alanine  (cytosol)
   Genes: BM296_RS07185

10. UDP-N-acetylmuramoyl-L-alanyl-D-gamma-glutamyl-meso-2,6-diaminopimelate-D-alanine L,D-carboxypeptidase
   H2O + UDP-N-acetylmuramoyl-L-alanyl-D-gamma-glutamyl-meso-2,6-diaminopimelate-D-alanine → D-Alanine + UDP-N-acetylmuramoyl-L-alanyl-D-gamma-glutamyl-meso-2,6-diaminopimelate  (cytosol)

11. GlcNAc-anhMurNAc transport in via proton symport (periplasm)
   N-Acetyl-D-glucosamine(anhydrous)N-Acetylmuramic acid [periplasm] + H+ [periplasm] → N-Acetyl-D-glucosamine(anhydrous)N-Acetylmuramic acid [cytosol] + H+ [cytosol]
   Genes: BM296_RS14350

12. N-Acetyl-D-glucosamine(anhydrous)N-Acetylmuramyl beta -1,4-N-acetylglucosaminidase
   N-Acetyl-D-glucosamine(anhydrous)N-Acetylmuramic acid + H2O → N-Acetyl-D-glucosamine + 1,6-anhydrous-N-Acetylmuramate  (cytosol)
   Genes: BM296_RS14500

13. N-acetylglucosamine kinase, EC 2.7.1.59
   N-Acetyl-D-glucosamine + ATP → N-Acetyl-D-glucosamine 6-phosphate + ADP + H+  (cytosol)

14. 1,6-anhydrous-N-Acetylmuramate kinase
   1,6-anhydrous-N-Acetylmuramate + ATP + H2O → N-acetylmuramate 6-phosphate + ADP + H+  (cytosol)
   Genes: BM296_RS14335

15. GlcNAc-anhMurNAc tetrapeptide transport in via proton symport (periplasm)
   N-Acetyl-D-glucosamine(anhydrous)N-Acetylmuramyl-tetrapeptide [periplasm] + H+ [periplasm] → N-Acetyl-D-glucosamine(anhydrous)N-Acetylmuramyl-tetrapeptide [cytosol] + H+ [cytosol]
   Genes: BM296_RS14350

16. N-Acetyl-D-glucosamine(anhydrous)N-Acetylmuramyl-tetrapeptide amidase
   N-Acetyl-D-glucosamine(anhydrous)N-Acetylmuramyl-tetrapeptide + H2O → L-alanine-D-glutamate-meso-2,6-diaminoheptanedioate-D-alanine + N-Acetyl-D-glucosamine(anhydrous)N-Acetylmuramic acid  (cytosol)
   Genes: BM296_RS14475

17. N-Acetyl-D-glucosamine(anhydrous)N-Acetylmuramyl-tetrapeptide beta -1,4-N-acetylglucosaminidase
   N-Acetyl-D-glucosamine(anhydrous)N-Acetylmuramyl-tetrapeptide + H2O → N-Acetyl-D-glucosamine + 1,6-anhydrous-N-Acetylmuramyl-tetrapeptide  (cytosol)
   Genes: BM296_RS14500

18. Anhydrous-N-Acetylmuramyl-tetrapeptide amidase
   1,6-anhydrous-N-Acetylmuramyl-tetrapeptide + H2O → L-alanine-D-glutamate-meso-2,6-diaminoheptanedioate-D-alanine + 1,6-anhydrous-N-Acetylmuramate  (cytosol)
   Genes: BM296_RS14475

19. Murein D,D-endopeptidase (murein4px4p) (periplasm)
   H2O + Two disacharide linked murein units, tetrapeptide corsslinked tetrapeptide (A2pm->D-ala) (middle of chain) → Two linked disacharide tetrapeptide murein units (uncrosslinked, middle of chain)  (periplasm)
   Genes: BM296_RS12635

20. Murein lytic transglycosylase (murein4p4p) (periplasm)
   Two linked disacharide tetrapeptide murein units (uncrosslinked, middle of chain) → 2 N-Acetyl-D-glucosamine(anhydrous)N-Acetylmuramyl-tetrapeptide  (periplasm)
   Genes: BM296_RS03790

21. Murein L,D-endopeptidase (murein3px3p) (periplasm)
   H2O + Two disacharide linked murein units, tripeptide crosslinked tripeptide (A2pm->A2pm) (middle of chain) → Two linked disacharide tripeptide murein units (uncrosslinked, middle of chain)  (periplasm)
   Genes: BM296_RS00180 or BM296_RS18440 or BM296_RS02035 or BM296_RS02040 or BM296_RS04145 or sppA

22. Murein lytic transglycosylase (murein3p3p) (periplasm)
   Two linked disacharide tripeptide murein units (uncrosslinked, middle of chain) → 2 N-Acetyl-D-glucosamine(anhydrous)N-Acetylmuramyl-tripeptide  (periplasm)
   Genes: BM296_RS03790

23. N-Acetyl-D-glucosamine(anhydrous)N-Acetylmuramyl-tripeptide amidase (periplasm)
   N-Acetyl-D-glucosamine(anhydrous)N-Acetylmuramyl-tripeptide + H2O → L-alanine-D-glutamate-meso-2,6-diaminoheptanedioate + N-Acetyl-D-glucosamine(anhydrous)N-Acetylmuramic acid  (periplasm)
   Genes: BM296_RS14475

24. Tripeptide (LalaDgluMdap) transport via ABC system (periplasm)
   ATP [cytosol] + H2O [cytosol] + L-alanine-D-glutamate-meso-2,6-diaminoheptanedioate [periplasm] → L-alanine-D-glutamate-meso-2,6-diaminoheptanedioate [cytosol] + ADP [cytosol] + H+ [cytosol] + Phosphate [cytosol]

25. UDP-N-acetylmuramate:L-alanyl-gamma-D-glutamyl-meso-diaminopimelate ligase
   L-alanine-D-glutamate-meso-2,6-diaminoheptanedioate + ATP + UDP-N-acetylmuramate → ADP + H+ + Phosphate + UDP-N-acetylmuramoyl-L-alanyl-D-gamma-glutamyl-meso-2,6-diaminopimelate  (cytosol)
   Genes: BM296_RS07185

26. GlcNAc-anhMurNAc tripeptide transport in via proton symport (periplasm)
   N-Acetyl-D-glucosamine(anhydrous)N-Acetylmuramyl-tripeptide [periplasm] + H+ [periplasm] → N-Acetyl-D-glucosamine(anhydrous)N-Acetylmuramyl-tripeptide [cytosol] + H+ [cytosol]
   Genes: BM296_RS14350

27. N-Acetyl-D-glucosamine(anhydrous)N-Acetylmuramyl-tripeptide amidase
   N-Acetyl-D-glucosamine(anhydrous)N-Acetylmuramyl-tripeptide + H2O → L-alanine-D-glutamate-meso-2,6-diaminoheptanedioate + N-Acetyl-D-glucosamine(anhydrous)N-Acetylmuramic acid  (cytosol)
   Genes: BM296_RS14475

28. N-Acetyl-D-glucosamine(anhydrous)N-Acetylmuramyl-tripeptide beta -1,4-N-acetylglucosaminidase
   N-Acetyl-D-glucosamine(anhydrous)N-Acetylmuramyl-tripeptide + H2O → N-Acetyl-D-glucosamine + 1,6-anhydrous-N-Acetylmuramyl-tripeptide  (cytosol)
   Genes: BM296_RS14500

29. Anhydrous-N-Acetylmuramyl-tripeptide amidase
   1,6-anhydrous-N-Acetylmuramyl-tripeptide + H2O → L-alanine-D-glutamate-meso-2,6-diaminoheptanedioate + 1,6-anhydrous-N-Acetylmuramate  (cytosol)
   Genes: BM296_RS14475

30. Murein L,D-endopeptidase (murein5px3p) (periplasm)
   H2O + Two disacharide linked murein units, pentapeptide corsslinked tripeptide (A2pm->A2pm) (middle of chain) → Two linked disacharide pentapeptide and tripeptide murein units (uncrosslinked, middle of chain)  (periplasm)
   Genes: BM296_RS00180 or BM296_RS18440 or BM296_RS02035 or BM296_RS02040 or BM296_RS04145 or sppA

31. Murein lytic transglycosylase (murein4p3p) (periplasm)
   Two linked disacharide tetrapeptide and tripeptide murein units (uncrosslinked, middle of chain) → N-Acetyl-D-glucosamine(anhydrous)N-Acetylmuramyl-tripeptide + N-Acetyl-D-glucosamine(anhydrous)N-Acetylmuramyl-tetrapeptide  (periplasm)
   Genes: BM296_RS03790